Methionine Metabolism in Streptomyces griseoaurantiacus M045
Subsystem of EMBL GEMs Streptomyces griseoaurantiacus M045, a genome-scale metabolic model of Streptomyces griseoaurantiacus M045. It holds 19 reactions and 11 genes.
The model file names no subsystems; reactions are grouped by the subsystem or pathway that their identifiers have in BiGG, VMH, KEGG or MetaCyc, so a group may be only a fragment of its pathway.

reaction | equation | compartment | EC | gene rule | PMID
Homoserine O trans acetylase | Acetyl-CoA + L-Homoserine <-> CoA + O Acetyl L homoserine | cytosol | 2.3.1.31 | - | -
O acetylhomoserine  thiol  lyase | Hydrogen sulfide + O Acetyl L homoserine -> Acetate + H+ + L-Homocysteine | cytosol | 2.5.1.49 | WP_078631003.1 | -
Adenosylhomocysteinase | S-Adenosyl-L-homocysteine + H2O <-> Adenosine + L-Homocysteine | cytosol | 3.3.1.1 | ahcY | -
Cystathionine beta synthase | L-Homocysteine + L-Serine -> L-Cystathionine + H2O | cytosol | 4.2.1.22 | WP_006138038.1 or OHB09_RS12985 | -
Cystathionine g lyase | L-Cystathionine + H2O -> 2-Oxobutanoate + L-Cysteine + Ammonium | cytosol | 4.4.1.1 | WP_078631003.1 | -
Metb1 | L-Cysteine + O Acetyl L homoserine -> Acetate + L-Cystathionine + H+ | cytosol | 2.5.1.48 | WP_078631003.1 | -
O-succinylhomoserine lyase (L-cysteine) | L-Cysteine + O-Succinyl-L-homoserine -> L-Cystathionine + H+ + Succinate | cytosol | 2.5.1.48 | WP_078631003.1 | -
Homocysteine S-methyltransferase | S-Adenosyl-L-methionine + L-Homocysteine -> S-Adenosyl-L-homocysteine + H+ + L-Methionine | cytosol | 2.1.1.10 | OHB09_RS18720 or WP_006142892.1 | -
Cytosine 5 methyltransferase | S-Adenosyl-L-methionine + Cytosine <-> S-Adenosyl-L-homocysteine + H+ + 5-Methylcytosine | cytosol | 2.1.1.37 | - | -
Methionine adenosyltransferase | ATP + H2O + L-Methionine -> S-Adenosyl-L-methionine + Phosphate + Diphosphate | cytosol | 2.5.1.6 | metK | -
Methionine g lyase | H2O + L-Methionine -> 2-Oxobutanoate + Ammonium + Methanethiol | cytosol | 4.4.1.11 | WP_050811374.1 | -
Methionine oxidation (spontaneous) | Hydrogen peroxide + L-Methionine -> H2O + L-Methionine Sulfoxide | cytosol | - | none (spontaneous) | -
L-methionine-S-oxide reductase | L-Methionine Sulfoxide + Reduced thioredoxin -> H2O + L-Methionine + Oxidized thioredoxin | cytosol | 1.8.4.14 | WP_006138251.1 | -
Methionine oxidation 2 (spontaneous) | Hydrogen peroxide + L-Methionine -> H2O + L-methionine-R-sulfoxide | cytosol | - | none (spontaneous) | -
L-methionine-R-sulfoxide reductase | L-methionine-R-sulfoxide + Reduced thioredoxin -> H2O + L-Methionine + Oxidized thioredoxin | cytosol | 1.8.4.14 | WP_040896590.1 | -
Methionine synthase | 5-Methyltetrahydrofolate + L-Homocysteine -> H+ + L-Methionine + 5,6,7,8-Tetrahydrofolate | cytosol | 2.1.1.13 | WP_006141757.1 | -
Homoserine O-succinyltransferase | L-Homoserine + Succinyl-CoA -> CoA + O-Succinyl-L-homoserine | cytosol | 2.3.1.46 | - | -
O-succinylhomoserine lyase (H2S) | Hydrogen sulfide + O-Succinyl-L-homoserine -> H+ + L-Homocysteine + Succinate | cytosol | 2.5.1.48 | WP_078631003.1 | -
O succinylhomoserine lyase  elimination   reversible | H2O + O-Succinyl-L-homoserine -> 2-Oxobutanoate + H+ + Ammonium + Succinate | cytosol | 4.2.99.9 | WP_078631003.1 | -